Nutrient uptake > sulfur assimilation > sulfate assimilation > adenosine phosphosulfate kinase (APK)
Manihot esculenta, MapMan bin assignment (MapMan store resource 540)

Identifier: 25.2.1.2
Parent bin: Nutrient uptake > sulfur assimilation > sulfate assimilation

Genes assigned to this bin (5):
- LOC110625203 (adenylyl-sulfate kinase 3)
- manes.12g113800
- LOC110623571 (adenylyl-sulfate kinase 3)
- LOC110630404 (adenylyl-sulfate kinase, chloroplastic)
- LOC122724396 (adenylyl-sulfate kinase 3-like)
